glycine biosynthesis III

Organism: Rosa multiflora
Source: RmultifloraCyc enzyme list, placed on PMN pathways by enzyme name (computationally predicted pathway/genome database)

Identifier: GLYSYN-ALA-PWY
Pathway class: Glycine Biosynthesis
Evidence in the reference record: computational

Summary (from the reference record of this pathway):
General Background

Saccharomyces cerevisiae can biosynthesize glycine via three different pathways.

When the cells are grown with glucose as the carbon source, two alternative pathways operate. In one pathway L-threonine aldolase, encoded by GLY1, produces glycine from L-threonine (which is produced from the glycolytic intermediate oxaloacetate) (see glycine biosynthesis IV). In the other pathway glycine is formed from L-serine (a product of 3-phospho-D-glycerate, another glycolytic intermediate) via two serine hydroxymethyltransferases - a cytosolic enzyme (SHMT2) and a mitochondrial enzyme (SHMT1) (see glycine biosynthesis I). The two isoforms are reported to work in opposite directions, depending on the culture conditions [PMID 9398220].

When the cells are grown with a non-fermentable carbon source, such as ethanol and acetate, glycine is produced from glyoxylate, a product of the glyoxylate cycle, by the enzyme alanine--glyoxylate aminotransferase 1 (see glycine biosynthesis III).

About This Pathway

alanine--glyoxylate aminotransferase 1 is one of three different enzymes used for glycine synthesis in Saccharomyces cerevisiae. This enzyme is active only during growth on non-fermentable carbon sources, and enables Saccharomyces cerevisiae to grow on ethanol as sole carbon source, by alleviating the need for glycolytic intermediates as the precursors for glycine [PMID 14745783].

Alanine--glyoxylate transaminase is widely distributed, and has been documented in archaea, bacteria and eukaryota.

Reaction steps:
1. glyoxylate + L-alanine <=> glycine + pyruvate (EC 2.6.1.44; ALANINE--GLYOXYLATE-AMINOTRANSFERASE-RXN)
   enzyme: serine--pyruvate aminotransferase, encoded by RMU_CO8495177.1_G000001, RMU_SC0025044.1_G000003, RMU_SC0002677.1_G000025, RMU_SC0003420.1_G000003, RMU_CO8245755.1_G000001, RMU_SC0004083.1_G000010, RMU_SC0012180.1_G000006, RMU_SSC0000197.1_G000006, RMU_CO8407365.1_G000001

Genes (9): RMU_CO8495177.1_G000001, RMU_SC0025044.1_G000003, RMU_SC0002677.1_G000025, RMU_SC0003420.1_G000003, RMU_CO8245755.1_G000001, RMU_SC0004083.1_G000010, RMU_SC0012180.1_G000006, RMU_SSC0000197.1_G000006, RMU_CO8407365.1_G000001
